7-cyano-7-deazaguanine biosynthesis in Chloracidobacterium thermophilum B

Class: Purine metabolism. Proteins placed by automatic annotation (unreviewed entries).

Member: 6-carboxytetrahydropterin synthase (EC 4.1.2.50). Genes: Cabther_A0793 (G2LI92), Cabther_A2073 (G2LJC8)
  7,8-dihydroneopterin 3'-triphosphate + H2O = 6-carboxy-5,6,7,8-tetrahydropterin + triphosphate + acetaldehyde + 2 H(+) [RHEA:27966]
Member: 7-carboxy-7-deazaguanine synthase (EC 4.3.99.3). Genes: queE (Cabther_A0105, G2LFE7)
  6-carboxy-5,6,7,8-tetrahydropterin + H(+) = 7-carboxy-7-carbaguanine + NH4(+) [RHEA:27974]
Member: 7-cyano-7-deazaguanine synthase (EC 6.3.4.20). Genes: queC (Cabther_B0026, G2LJL7)
  7-carboxy-7-carbaguanine + NH4(+) + 2 ATP = 7-cyano-7-carbaguanine + 2 AMP + 2 diphosphate + 2 H(+) [RHEA:27982]
